LPS core biosynthesis in Flavobacterium bomense

Class: Bacterial outer membrane biogenesis. Proteins placed by automatic annotation (unreviewed entries).

Member: lipid IVA 3-deoxy-D-manno-octulosonic acid transferase (EC 2.4.99.12). Genes: EKL98_12680 (A0A432CID8)
  lipid IVA (E. coli) + CMP-3-deoxy-beta-D-manno-octulosonate = alpha-Kdo-(2->6)-lipid IVA (E. coli) + CMP + H(+) [RHEA:28066]
